# Protein translocation > nucleus > nucleocytoplasmic transport > cargo receptor activities > export karyopherin (XPO2)

Organism: Setaria viridis
Source: MapMan bin assignment (PLAZA 5.0)

Genes assigned to this bin (2):
- LOC117840732 (exportin-2)
- Sevir.5G006650

Identifier: 23.5.1.2.10
Parent bin: Protein translocation > nucleus > nucleocytoplasmic transport > cargo receptor activities
